1-deoxy-D-xylulose 5-phosphate biosynthesis in Bifidobacterium choloepi

Class: Metabolic intermediate biosynthesis. Proteins placed by automatic annotation (unreviewed entries).

Other members. Genes: F6S87_02130 (A0A6I5NAB6)
